A KEGG organism pathway
Organism: Bartonella tribocorum BM1374166 (Prokaryotes > Bacteria > Alphaproteobacteria > Bartonella)
Projected from a reference pathway through KEGG orthologs, so not all of it need apply to this organism.

Reaction sequence 1:
(1) L-Glutamate => N-Acetyl-L-glutamate. Acetyl-CoA + L-Glutamate <=> CoA + N-Acetyl-L-glutamate (R00259, EC 2.3.1.1). Catalysed by glutamate N-acetyltransferase / amino-acid N-acetyltransferase: argJ (BM1374166_00200).
(2) N-Acetyl-L-glutamate => N-Acetyl-L-glutamate 5-phosphate. ATP + N-Acetyl-L-glutamate <=> ADP + N-Acetyl-L-glutamate 5-phosphate (R02649, EC 2.7.2.8). Catalysed by acetylglutamate kinase: argB (BM1374166_00062).
(3) N-Acetyl-L-glutamate 5-phosphate => N-Acetyl-L-glutamate 5-semialdehyde. N-Acetyl-L-glutamate 5-semialdehyde + Orthophosphate + NADP+ <=> N-Acetyl-L-glutamate 5-phosphate + NADPH + H+ (R03443, EC 1.2.1.38). Catalysed by N-acetyl-gamma-glutamyl-phosphate reductase: argC (BM1374166_01252).
(4) N-Acetyl-L-glutamate 5-semialdehyde => N-Acetylornithine. N-Acetylornithine + 2-Oxoglutarate <=> N-Acetyl-L-glutamate 5-semialdehyde + L-Glutamate (R02283, EC 2.6.1.11). Catalysed by acetylornithine/N-succinyldiaminopimelate aminotransferase: argD (BM1374166_00100).
(5) N-Acetylornithine <=> L-Ornithine. N-Acetylornithine + L-Glutamate <=> L-Ornithine + N-Acetyl-L-glutamate (R02282, EC 2.3.1.35). Catalysed by glutamate N-acetyltransferase / amino-acid N-acetyltransferase: argJ.

Reaction sequence 2 (genes listed for only part of it):
(1) L-Glutamate => N-Acetyl-L-glutamate. Reaction R00259 (argJ), as in step 1 of reaction sequence 1.
(2) N-Acetyl-L-glutamate => N-Acetyl-L-glutamate 5-phosphate. Reaction R02649 (argB), as in step 2 of reaction sequence 1.
(3) N-Acetyl-L-glutamate 5-phosphate => N-Acetyl-L-glutamate 5-semialdehyde. Reaction R03443 (argC), as in step 3 of reaction sequence 1.
(4) N-Acetyl-L-glutamate 5-semialdehyde => N-Acetylornithine. Reaction R02283 (argD), as in step 4 of reaction sequence 1.
(5) N-Acetylornithine + Carbamoyl phosphate => N-Acetyl-L-citrulline. Reaction R07245. No gene is listed for this step.
(6) N-Acetyl-L-citrulline => L-Citrulline. Reaction R09107. No gene is listed for this step.
(7) L-Citrulline + L-Aspartate => N-(L-Arginino)succinate. ATP + L-Citrulline + L-Aspartate <=> AMP + Diphosphate + N-(L-Arginino)succinate (R01954, EC 6.3.4.5). Catalysed by argininosuccinate synthase: argG (BM1374166_00021).
(8) N-(L-Arginino)succinate => L-Arginine + Fumarate. N-(L-Arginino)succinate <=> Fumarate + L-Arginine (R01086, EC 4.3.2.1). Catalysed by argininosuccinate lyase: argH (BM1374166_02238).

Reaction sequence 3 (genes listed for only part of it):
(1) Ammonia => L-Glutamine. ATP + L-Glutamate + Ammonia <=> ADP + Orthophosphate + L-Glutamine (R00253, EC 6.3.1.2). Catalysed by glutamine synthetase: glnA1 (BM1374166_00559), glnA2 (BM1374166_01371).
(2) L-Glutamine => Carbamoyl phosphate. 2 ATP + L-Glutamine + HCO3- + H2O <=> 2 ADP + Orthophosphate + L-Glutamate + Carbamoyl phosphate (R00575, EC 6.3.5.5). Catalysed by carbamoyl-phosphate synthase large subunit: carB (BM1374166_00699); carbamoyl-phosphate synthase small subunit: carA (BM1374166_01558).
(3) Carbamoyl phosphate => L-Citrulline. Reaction R01398. No gene is listed for this step.
(4) L-Citrulline => N-(L-Arginino)succinate. Reaction R01954 (argG), as in step 7 of reaction sequence 2.
(5) N-(L-Arginino)succinate => L-Arginine. Reaction R01086 (argH), as in step 8 of reaction sequence 2.
(6) L-Arginine => CO2 + Ammonia. Reaction R13308. No gene is listed for this step.

Further reactions:
* L-Glutamate <=> Ammonia. L-Glutamate + NAD+ + H2O <=> 2-Oxoglutarate + Ammonia + NADH + H+ (R00243, EC 1.4.1.2). Catalysed by glutamate dehydrogenase: BM1374166_02226.
* L-Glutamine => Ammonia. L-Glutamine + H2O <=> L-Glutamate + Ammonia (R00256, EC 3.5.1.2, 6.3.5.5). Catalysed by carbamoyl-phosphate synthase large subunit: carB; carbamoyl-phosphate synthase small subunit: carA; phosphoribosylformylglycinamidine synthase subunit PurQ / glutaminase: purQ (BM1374166_01287).
* 2-Oxoglutarate => L-Glutamate. L-Aspartate + 2-Oxoglutarate <=> Oxaloacetate + L-Glutamate (R00355, EC 2.6.1.1). Catalysed by aspartate aminotransferase: aatA (BM1374166_00697).

Compounds on the reference map, across all species:
CO2; Ammonia; L-Glutamate; 2-Oxoglutarate; L-Aspartate; L-Arginine; L-Glutamine; L-Ornithine; Urea; Fumarate; Carbamoyl phosphate; L-Citrulline; N-Acetylornithine; N-Acetyl-L-glutamate; Urea-1-carboxylate; N-Acetyl-L-glutamate 5-semialdehyde; N-(L-Arginino)succinate; N-Acetyl-L-glutamate 5-phosphate; N-Acetyl-L-citrulline; LysW-L-glutamate; LysW-L-glutamyl 5-phosphate; LysW-L-glutamate 5-semialdehyde; LysW-L-ornithine

Name of this pathway: Arginine biosynthesis - Bartonella tribocorum BM1374166
KEGG pathway btx00220
Class: Metabolism > Amino acid metabolism

Modules complete in this genome:
* Ornithine biosynthesis, glutamate => ornithine (M00028)

Related pathways:
* Citrate cycle (TCA cycle); Pyrimidine metabolism; Alanine, aspartate and glutamate metabolism; Arginine and proline metabolism; D-Amino acid metabolism; Nitrogen metabolism
